Organism: Marinobacter orientalis. Proteins placed by automatic annotation (unreviewed entries).

Sub-pathway: carbamoyl phosphate from L-arginine
Step 1 of 2: arginine deiminase (EC 3.5.3.6). Genes: arcA (HIU99_01190, A0A7Y0NIS4)
  L-arginine + H2O = L-citrulline + NH4(+) [RHEA:19597]

Pathway: L-arginine degradation via ADI pathway (amino-acid degradation) in Marinobacter orientalis.
